One subsystem of EMBL GEMs Legionella massiliensis LegA, a genome-scale metabolic model of Legionella massiliensis LegA: 5 reactions and 6 genes.
The model file names no subsystems; reactions are grouped by the subsystem or pathway that their identifiers have in BiGG, VMH, KEGG or MetaCyc, so a group may be only a fragment of its pathway.

reaction | equation | compartment | EC | gene rule | PMID
Agmatine deaminase | Agmatine + H2O => H+ + Ammonium + N-Carbamoylputrescine | cytosol | 3.5.3.12 | - | -
N-carbamoylputrescine amidohydrolase | 2 H+ + 2 H2O + N-Carbamoylputrescine => Bicarbonate + Ammonium + Putrescine | cytosol | - | WP_043874004.1 | -
GLYCL 2 | CO2 + 5,10-Methylenetetrahydrofolate + NADH + Ammonium => Glycine + NAD+ + 5,6,7,8-Tetrahydrofolate | cytosol | 2.1.2.10 | WP_043872843.1 | -
Carboxylic acid dissociation | CO2 + H2O <=> Carbonic acid | cytosol | - | WP_043874082.1 or WP_043874564.1 or WP_044011599.1 | -
Nitric Oxide reductase (cytochrome b) periplasmic | Menaquinol 8 [cytosol] + 2 Nitric oxide [periplasm] => Menaquinone 8 [cytosol] + H2O [periplasm] + Nitrous oxide [periplasm] | several | - | WP_044012727.1 | -

Subsystem: Nitrogen metabolism